# Chlorocyclohexane and chlorobenzene degradation - Terriglobus saanensis
KEGG pathway tsa00361
Organism: Terriglobus saanensis (Prokaryotes > Bacteria > Acidobacteriota > Terriglobus)
Projected from a reference pathway through KEGG orthologs, so not all of it need apply to this organism.
Class: Metabolism > Xenobiotics biodegradation and metabolism

## Reactions
2,5-Dichloro-carboxymethylenebut-2-en-4-olide => 2,5-Dichloro-4-oxohex-2-enedioate. 2,5-Dichloro-carboxymethylenebut-2-en-4-olide + H2O <=> 2,5-Dichloro-4-oxohex-2-enedioate (R06835, EC 3.1.1.45). Catalysed by carboxymethylenebutenolidase: AciPR4_1850.
cis-2-Chloro-4-carboxymethylenebut-2-en-1,4-olide => 2-Chloromaleylacetate. cis-2-Chloro-4-carboxymethylenebut-2-en-1,4-olide + H2O <=> 2-Chloromaleylacetate (R05511, EC 3.1.1.45). Catalysed by carboxymethylenebutenolidase: AciPR4_1850.
trans-4-Carboxymethylenebut-2-en-4-olide => 2-Maleylacetate. trans-4-Carboxymethylenebut-2-en-4-olide + H2O <=> 2-Maleylacetate (R06838, EC 3.1.1.45). Catalysed by carboxymethylenebutenolidase: AciPR4_1850.
cis-4-Carboxymethylenebut-2-en-4-olide => 2-Maleylacetate. cis-4-Carboxymethylenebut-2-en-4-olide + H2O <=> 2-Maleylacetate (R03893, EC 3.1.1.45). Catalysed by carboxymethylenebutenolidase: AciPR4_1850.
Protoanemonin => cis-Acetylacrylate. Protoanemonin + H2O <=> cis-Acetylacrylate (R05510, EC 3.1.1.45). Catalysed by carboxymethylenebutenolidase: AciPR4_1850.
4-Chlorocatechol => 5-Chloro-2-hydroxymuconic semialdehyde. 4-Chlorocatechol + Oxygen <=> 5-Chloro-2-hydroxymuconic semialdehyde (R05406, EC 1.13.11.2). Catalysed by catechol 2,3-dioxygenase: AciPR4_1513.
2,3,5-Trichlorodienelactone => 2,3,5-Trichloromaleylacetate. 2,3,5-Trichlorodienelactone + H2O <=> 2,3,5-Trichloromaleylacetate (R09136, EC 3.1.1.45). Catalysed by carboxymethylenebutenolidase: AciPR4_1850.
